A KEGG organism pathway
Organism: Moritella marina (Prokaryotes > Bacteria > other Gammaproteobacteria > Moritella)
Genes are placed on KEGG's reference pathway by orthology. The organism may not use every step.
Only part of this genome's gene assignments is listed here.

Reactions
- 2-Hydroxy-5-methyl-cis,cis-muconate <=> 2-Oxo-5-methyl-cis-muconate (R05389, EC 5.3.2.6). Catalysed by 4-oxalocrotonate tautomerase: FR932_08015, FR932_10310.

The pathway described above: Xylene degradation - Moritella marina
KEGG pathway mmaa00622
Class: Metabolism > Xenobiotics biodegradation and metabolism
